queuosine biosynthesis II (queuine salvage)

Organism: Lactuca sativa
Source: LettuceCyc enzyme list, placed on PMN pathways by enzyme name (computationally predicted pathway/genome database)

Steps:
1. queuine + a guanine34 in tRNA => a queuosine34 in tRNA + guanine (EC 2.4.2.64; QUEUOSINE-TRNA-RIBOSYLTRANSFERASE-RXN)
   enzyme: tRNA-guanine(34) transglycosylase, encoded by LSAT_1_V5_GN_7_9441, LSAT_1_V5_GN_1_25281, LSAT_1_V5_GN_1_3100

Genes (3): LSAT_1_V5_GN_7_9441, LSAT_1_V5_GN_1_25281, LSAT_1_V5_GN_1_3100

Identifier: PWY-8105
Pathway class: Queuosine Biosynthesis and Salvage
Evidence in the reference record: computational
